Pathway: Galactose metabolism - Leptotrichia rugosa
KEGG pathway lrug00052
Organism: Leptotrichia rugosa (Prokaryotes > Bacteria > Fusobacteriota > Leptotrichia)
Projected from a reference pathway through KEGG orthologs, so not all of it need apply to this organism.
Only part of this genome's gene assignments is listed here.
Class: Metabolism > Carbohydrate metabolism

## Reactions
- UDP-alpha-D-galactose <=> UDP-glucose. UDP-glucose <=> UDP-alpha-D-galactose (R00291, EC 5.1.3.2). Catalysed by UDP-glucose 4-epimerase: galE (AB8B22_10110).
- D-Tagatose 6-phosphate <=> D-Tagatose 1,6-bisphosphate. D-Tagatose 6-phosphate + ATP <=> D-Tagatose 1,6-bisphosphate + ADP (R03236, EC 2.7.1.11). Catalysed by 6-phosphofructokinase 1: pfkA (AB8B22_05835).
- D-Tagatose 1,6-bisphosphate <=> Glycerone phosphate + D-Glyceraldehyde 3-phosphate (R01069, EC 4.1.2.40). Catalysed by tagatose 1,6-diphosphate aldolase: lacD (AB8B22_00495).
- D-Tagatose 6-phosphate <=> D-Tagatose 1,6-bisphosphate. CTP + D-Tagatose 6-phosphate <=> CDP + D-Tagatose 1,6-bisphosphate (R03237, EC 2.7.1.11). Catalysed by 6-phosphofructokinase 1: pfkA.
- D-Tagatose 6-phosphate <=> D-Tagatose 1,6-bisphosphate. UTP + D-Tagatose 6-phosphate <=> UDP + D-Tagatose 1,6-bisphosphate (R03238, EC 2.7.1.11). Catalysed by 6-phosphofructokinase 1: pfkA.
- D-Tagatose 6-phosphate <=> D-Tagatose 1,6-bisphosphate. ITP + D-Tagatose 6-phosphate <=> IDP + D-Tagatose 1,6-bisphosphate (R03239, EC 2.7.1.11). Catalysed by 6-phosphofructokinase 1: pfkA.
- Lactose => Lactose 6'-phosphate. Protein N(pi)-phospho-L-histidine + Lactose <=> Protein histidine + Lactose 6'-phosphate (R04393, EC 2.7.1.207). Catalysed by lactose PTS system EIIA component: AB8B22_00500.
- Lactose 6'-phosphate => D-Galactose 6-phosphate. Lactose 6'-phosphate + H2O <=> beta-D-Glucose + D-Galactose 6-phosphate (R03256, EC 3.2.1.85). Catalysed by 6-phospho-beta-galactosidase: lacG (AB8B22_00510).
- D-Galactose 6-phosphate <=> D-Tagatose 6-phosphate (R03240, EC 5.3.1.26). Catalysed by galactose-6-phosphate isomerase: lacA (AB8B22_00480), lacB (AB8B22_00485).
- D-Glucose 1-phosphate <=> UDP-glucose. UTP + D-Glucose 1-phosphate <=> Diphosphate + UDP-glucose (R00289, EC 2.7.7.9). Catalysed by UTP--glucose-1-phosphate uridylyltransferase: galU (AB8B22_00230), galU (AB8B22_05065).
